Pathway: Valine, leucine and isoleucine degradation - Thermococcus aggregans
KEGG pathway tagg00280
Organism: Thermococcus aggregans (Prokaryotes > Archaea > Methanobacteriota > Thermococcus)
Genes are placed on KEGG's reference pathway by orthology. The organism may not use every step.
Only part of this genome's gene assignments is listed here.
Class: Metabolism > Amino acid metabolism

## Reactions
* (S)-Methylmalonyl-CoA <=> (R)-Methylmalonyl-CoA. (R)-Methylmalonyl-CoA <=> (S)-Methylmalonyl-CoA (R02765, EC 5.1.99.1). Catalysed by methylmalonyl-CoA/ethylmalonyl-CoA epimerase: mce (NF865_04360).
* 4-Methyl-2-oxopentanoate => 3-Methylbutanoyl-CoA. 4-Methyl-2-oxopentanoate + CoA + 2 Oxidized ferredoxin <=> 3-Methylbutanoyl-CoA + CO2 + 2 Reduced ferredoxin + H+ (R08566, EC 1.2.7.7). Catalysed by 2-oxoisovalerate ferredoxin oxidoreductase alpha subunit: porA (NF865_04260).
* 3-Methyl-2-oxobutanoic acid => 2-Methylpropanoyl-CoA. 3-Methyl-2-oxobutanoic acid + CoA + 2 Oxidized ferredoxin <=> 2-Methylpropanoyl-CoA + CO2 + 2 Reduced ferredoxin + H+ (R07160, EC 1.2.7.7). Catalysed by 2-oxoisovalerate ferredoxin oxidoreductase alpha subunit: porA.
* (S)-3-Methyl-2-oxopentanoic acid => (S)-2-Methylbutanoyl-CoA. (S)-3-Methyl-2-oxopentanoic acid + CoA + 2 Oxidized ferredoxin <=> (S)-2-Methylbutanoyl-CoA + CO2 + 2 Reduced ferredoxin + H+ (R08567, EC 1.2.7.7). Catalysed by 2-oxoisovalerate ferredoxin oxidoreductase alpha subunit: porA.
